TRNA-queuosine biosynthesis in Acetobacter senegalensis

Class: tRNA modification. Proteins placed by automatic annotation (unreviewed entries).

Member: preQ1 synthase (EC 1.7.1.13). Genes: queF (ASN_1471, A0A0U5ESM9)
  7-aminomethyl-7-carbaguanine + 2 NADP(+) = 7-cyano-7-carbaguanine + 2 NADPH + 3 H(+) [RHEA:13409]
Member: tRNA-guanosine(34) preQ1 transglycosylase (EC 2.4.2.29). Genes: tgt (ASN_2236, A0A0U5EZM8)
  7-aminomethyl-7-carbaguanine + guanosine(34) in tRNA = 7-aminomethyl-7-carbaguanosine(34) in tRNA + guanine [RHEA:24104]
Member: S-adenosylmethionine:tRNA ribosyltransferase-isomerase (EC 2.4.99.17). Genes: queA (ASN_2237, A0A0U5BB18)
  7-aminomethyl-7-carbaguanosine(34) in tRNA + S-adenosyl-L-methionine = epoxyqueuosine(34) in tRNA + adenine + L-methionine + 2 H(+) [RHEA:32155]
Member: epoxyqueuosine reductase (EC 1.17.99.6). Genes: queG (ASN_2235, A0A0U5EXA5)
  epoxyqueuosine(34) in tRNA + AH2 = queuosine(34) in tRNA + A + H2O [RHEA:32159]
